methylsalicylate degradation in Pylaiella littoralis
Subsystem of 16bestgem Pylaiella littoralis, a genome-scale metabolic model of Pylaiella littoralis. It holds 4 reactions and 8 genes.

- 4-methylsalicylate + dioxygen + NADH + 2 H+ → 4-methylcatechol + CO2 + H2O + NAD+ in the cytosol. 4-methylsalicylate hydroxylase, encoded by (P_littoralis_Contig2_125_1) or (P_littoralis_Contig53_26_1 and P_littoralis_Contig444_28_1 and P_littoralis_Contig444_26_1) or (P_littoralis_Contig194_36_1) or (P_littoralis_Contig72_33_2).
- 5-methylsalicylate + dioxygen + NADH + 2 H+ → 4-methylcatechol + CO2 + H2O + NAD+ in the cytosol. 5-methylsalicylate hydroxylase, encoded by (P_littoralis_Contig194_36_1) or (P_littoralis_Contig2_125_1) or (P_littoralis_Contig72_33_2) or (P_littoralis_Contig53_26_1 and P_littoralis_Contig444_28_1 and P_littoralis_Contig444_26_1).
- acibenzolar-S-methyl + H2O → acibenzolar + methanol in the cytosol. acibenzolar-S-methyl esterase, encoded by (P_littoralis_Contig126_105_10) or (P_littoralis_Contig7_66_2).
- methylsalicylate + H2O → H+ + salicylate + methanol in the cytosol. RXNQT-4366, encoded by (P_littoralis_Contig126_105_10) or (P_littoralis_Contig7_66_2).